Galactose metabolism in Clostridium ragsdalei P11

Class: Carbohydrate metabolism. Proteins placed by automatic annotation (unreviewed entries).

Member: UDP-glucose 4-epimerase (EC 5.1.3.2). Genes: galE (CLRAG_31300, A0A1A6AMD4)
  UDP-alpha-D-glucose = UDP-alpha-D-galactose [RHEA:22168]
